AGORA2 Odoribacter splanchnicus ERR1203973, a genome-scale metabolic model of Odoribacter splanchnicus ERR1203973: subsystems with one or two reactions
Reactions are grouped by the subsystem they have in other AGORA2 strains.

1. 4-Nitrophenyl phosphate phosphohydrolase, EC 3.1.3.1, 3.1.3.2, 3.1.3.41
   4-nitrophenyl phosphate(2-) + H2O => H+ + phosphate + 4-Hydroxynitrobenzene, p-Nitrophenol  (cytoplasm)
   Genes: ERR1203973.contigs.RAST.CDS.3357 or ERR1203973.contigs.RAST.CDS.3434 or ERR1203973.contigs.RAST.CDS.3982 or ERR1203973.contigs.RAST.CDS.2641 or ERR1203973.contigs.RAST.CDS.2639
Subsystem: Aminobenzoate degradation

1. Acetyl Coenzyme A Acp Transacylase, EC 2.3.1.38
   acyl carrier protein + Acetyl-CoA <=> Acetyl-ACP + CoA  (cytoplasm)
   Genes: (ERR1203973.contigs.RAST.CDS.490 or ERR1203973.contigs.RAST.CDS.3399 or ERR1203973.contigs.RAST.CDS.1446 or ERR1203973.contigs.RAST.CDS.936) and ERR1203973.contigs.RAST.CDS.265
2. Malonyl Coenzyme A-Acp Transacylase, EC 2.3.1.85
   acyl carrier protein + Malonyl-CoA <=> CoA + Malonyl-[acyl-carrier protein]  (cytoplasm)
   Genes: ERR1203973.contigs.RAST.CDS.1915 or ERR1203973.contigs.RAST.CDS.496
Subsystem: Fatty acid oxidation

1. 2 aminoethylphosphonate pyruvate transaminase, EC 2.6.1.37
   (2-Aminoethyl)phosphonate + Pyruvate => L-alanine + Phosphonoacetaldehyde  (cytoplasm)
   Genes: ERR1203973.contigs.RAST.CDS.3716 or ERR1203973.contigs.RAST.CDS.3717
Subsystem: Phosphonate and phosphinate metabolism

1. Alanyl Aminopeptidase (Cys-Gly), EC 3.4.11.1, 3.4.11.2, 3.4.11.23, 3.4.13.-, 3.4.13.18
   L-cysteinylglycine + H2O => L-cysteine + Glycine  (cytoplasm)
   Genes: ERR1203973.contigs.RAST.CDS.789 or ERR1203973.contigs.RAST.CDS.2573 or ERR1203973.contigs.RAST.CDS.724 or ERR1203973.contigs.RAST.CDS.3034 or ERR1203973.contigs.RAST.CDS.2055
2. Gamma-glutamyltransferase, EC 2.3.2.2
   L-cysteinylglycine + L-glutamate => Reduced glutathione + H2O  (cytoplasm)
Subsystem: Glutathione metabolism

1. Aspartate 1-Decarboxylase, EC 4.1.1.11, 4.1.1.15
   L-aspartate + H+ => beta-alanine + CO2  (cytoplasm)
   Genes: ERR1203973.contigs.RAST.CDS.3655
Subsystem: Beta-alanine metabolism

1. 4-carboxymuconolactone decarboxylase, EC 4.1.1.44
   2-Carboxy-2,5-dihydro-5-oxofuran-2-acetate + H+ => 5-Oxo-4,5-dihydrofuran-2-acetate + CO2  (cytoplasm)
   Genes: ERR1203973.contigs.RAST.CDS.1341
Subsystem: Benzoate degradation

1. Coenzyme B:coenzyme M:methanophenazine oxidoreductase, EC 1.8.98.1
   CoM-S-S-CoB + Dihydromethanophenazine <=> Coenzyme B + Coenzyme M + Methanophenazine  (cytoplasm)
   Genes: ERR1203973.contigs.RAST.CDS.2197 or ERR1203973.contigs.RAST.CDS.2198
Subsystem: Methane metabolism

1. Glucose-1-Phosphate Thymidylyltransferase, EC 2.7.7.24
   dTTP + D-Glucose 1-phosphate + H+ => dTDP-glucose(2-) + Diphosphate  (cytoplasm)
   Genes: ERR1203973.contigs.RAST.CDS.1382 or ERR1203973.contigs.RAST.CDS.1413 or ERR1203973.contigs.RAST.CDS.480
2. DTDPglucose 4, 6-Dehydratase, EC 4.2.1.46
   dTDP-glucose(2-) => dTDP-4-dehydro-6-deoxy-alpha-D-glucose(2-) + H2O  (cytoplasm)
   Genes: ERR1203973.contigs.RAST.CDS.1416 or ERR1203973.contigs.RAST.CDS.502 or ERR1203973.contigs.RAST.CDS.1608
Subsystem: Nucleotide sugar metabolism

1. Glutamyl-tRNA synthetase, EC 6.1.1.17
   ATP + L-glutamate + tRNA (Glu) => AMP + L-Glutamyl-tRNA(Glu) + Diphosphate  (cytoplasm)
   Genes: ERR1203973.contigs.RAST.CDS.3685
Subsystem: tRNA Charging

1. GTP Cyclohydrolase I, EC 3.5.4.16
   GTP + H2O => 7,8-dihydroneopterin 3-triphosphate(4-) + Formate + H+  (cytoplasm)
   Genes: ERR1203973.contigs.RAST.CDS.1914
Subsystem: Tetrahydrobiopterin metabolism

1. Carboxylic Acid Dissociation, EC 4.2.1.1
   CO2 + H2O <=> H+ + Bicarbonate  (cytoplasm)
Subsystem: Miscellaneous

1. H+/K+ Gastric/Non-Gastric P-ATPase And ABC ATPase, periplasmatic, EC 3.6.3.10, 3.6.3.12
   ATP [cytoplasm] + H2O [cytoplasm] + potassium [periplasm] => ADP [cytoplasm] + H+ [periplasm] + potassium [cytoplasm] + phosphate [cytoplasm]
Subsystem: Drug metabolism

1. Oxaloacetate Decarboxylase, EC 1.1.1.38, 1.1.1.40, 4.1.1.-, 4.1.1.3
   H+ + Oxaloacetate => CO2 + Pyruvate  (cytoplasm)
   Genes: ERR1203973.contigs.RAST.CDS.151 or ERR1203973.contigs.RAST.CDS.2976
2. ATP:(R)-Glycerate 3-Phosphotransferase Ec:2.7.1.31
   ATP + D-glycerate => 3-Phospho-D-glycerate + ADP + H+  (cytoplasm)
   Genes: ERR1203973.contigs.RAST.CDS.1933
Subsystem: Unassigned

1. phosphonoacetaldehyde hydrolase, EC 3.11.1.1
   H2O + Phosphonoacetaldehyde => Acetaldehyde + phosphate  (cytoplasm)
   Genes: ERR1203973.contigs.RAST.CDS.3715
Subsystem: Aminophosphonate metabolism

1. Phosphoglycolate Phosphatase, EC 3.1.3.18
   2-phosphonatoglycolate(3-) + H2O => glycolate + phosphate  (cytoplasm)
   Genes: ERR1203973.contigs.RAST.CDS.2360 or ERR1203973.contigs.RAST.CDS.790 or ERR1203973.contigs.RAST.CDS.2058 or ERR1203973.contigs.RAST.CDS.782
Subsystem: Glyoxylate and dicarboxylate metabolism

1. Inorganic Diphosphatase, EC 3.6.1.1
   H2O + Diphosphate => H+ + 2 phosphate  (cytoplasm)
   Genes: ERR1203973.contigs.RAST.CDS.2521
Subsystem: Oxidative phosphorylation

1. NADPH protein-disulfide oxidoreductase
   NADP+ + Protein dithiol <=> H+ + NADPH + Protein disulfide  (cytoplasm)
   Genes: ERR1203973.contigs.RAST.CDS.970 or ERR1203973.contigs.RAST.CDS.3976 or ERR1203973.contigs.RAST.CDS.1327
2. Peptide-methionine thioredoxin-disulfide S-oxidoreductase
   H2O + Peptide-L-methionine + Oxidized thioredoxin <=> Peptide-L-methionine (R)-S-oxide + Reduced thioredoxin  (cytoplasm)
   Genes: ERR1203973.contigs.RAST.CDS.1606
Subsystem: Others